A KEGG organism pathway
Organism: Mycobacterium avium 104 (Prokaryotes > Bacteria > Actinomycetota > Mycobacterium)
Projected from a reference pathway through KEGG orthologs, so not all of it need apply to this organism.

Reaction sequence 1
1. 5-Phospho-alpha-D-ribose 1-diphosphate + L-Glutamine => 5-Phosphoribosylamine. 5-Phosphoribosylamine + Diphosphate + L-Glutamate <=> L-Glutamine + 5-Phospho-alpha-D-ribose 1-diphosphate + H2O (R01072, EC 2.4.2.14). Catalysed by amidophosphoribosyltransferase: purF (MAV_0747).
2. 5-Phosphoribosylamine => 5'-Phosphoribosylglycinamide. ATP + 5-Phosphoribosylamine + Glycine <=> ADP + Orthophosphate + 5'-Phosphoribosylglycinamide (R04144, EC 6.3.4.13). Catalysed by phosphoribosylamine---glycine ligase: purD (MAV_0718).
3. 5'-Phosphoribosylglycinamide => 5'-Phosphoribosyl-N-formylglycinamide. 10-Formyltetrahydrofolate + 5'-Phosphoribosylglycinamide <=> Tetrahydrofolate + 5'-Phosphoribosyl-N-formylglycinamide (R04325, EC 2.1.2.2). Catalysed by phosphoribosylglycinamide formyltransferase 1: purN (MAV_1080). Alternatively: Formate + ATP + 5'-Phosphoribosylglycinamide <=> ADP + Orthophosphate + 5'-Phosphoribosyl-N-formylglycinamide (R06974, EC 6.3.1.21). Catalysed by phosphoribosylglycinamide formyltransferase 2: purT (MAV_4775).
4. 5'-Phosphoribosyl-N-formylglycinamide => 2-(Formamido)-N1-(5'-phosphoribosyl)acetamidine. ATP + 5'-Phosphoribosyl-N-formylglycinamide + L-Glutamine + H2O <=> ADP + Orthophosphate + 2-(Formamido)-N1-(5'-phosphoribosyl)acetamidine + L-Glutamate (R04463, EC 6.3.5.3). Catalysed by phosphoribosylformylglycinamidine synthase subunit PurS: purS (MAV_0735); phosphoribosylformylglycinamidine synthase subunit PurQ / glutaminase: purQ (MAV_0736); phosphoribosylformylglycinamidine synthase subunit PurL: purL (MAV_0744).
5. 2-(Formamido)-N1-(5'-phosphoribosyl)acetamidine => Aminoimidazole ribotide. ATP + 2-(Formamido)-N1-(5'-phosphoribosyl)acetamidine <=> ADP + Orthophosphate + Aminoimidazole ribotide (R04208, EC 6.3.3.1). Catalysed by phosphoribosylformylglycinamidine cyclo-ligase: purM (MAV_0748).
6. Aminoimidazole ribotide => 5-Carboxyamino-1-(5-phospho-D-ribosyl)imidazole. ATP + Aminoimidazole ribotide + HCO3- <=> ADP + Orthophosphate + 5-Carboxyamino-1-(5-phospho-D-ribosyl)imidazole (R07404, EC 6.3.4.18). Catalysed by 5-(carboxyamino)imidazole ribonucleotide synthase: purK (MAV_4245).
7. 5-Carboxyamino-1-(5-phospho-D-ribosyl)imidazole <=> 1-(5-Phospho-D-ribosyl)-5-amino-4-imidazolecarboxylate (R07405, EC 5.4.99.18). Catalysed by 5-(carboxyamino)imidazole ribonucleotide mutase: purE (MAV_4244).
8. 1-(5-Phospho-D-ribosyl)-5-amino-4-imidazolecarboxylate <=> 1-(5'-Phosphoribosyl)-5-amino-4-(N-succinocarboxamide)-imidazole. ATP + 1-(5-Phospho-D-ribosyl)-5-amino-4-imidazolecarboxylate + L-Aspartate <=> ADP + Orthophosphate + 1-(5'-Phosphoribosyl)-5-amino-4-(N-succinocarboxamide)-imidazole (R04591, EC 6.3.2.6). Catalysed by phosphoribosylaminoimidazole-succinocarboxamide synthase: purC (MAV_0725).
9. 1-(5'-Phosphoribosyl)-5-amino-4-(N-succinocarboxamide)-imidazole <=> 1-(5'-Phosphoribosyl)-5-amino-4-imidazolecarboxamide. 1-(5'-Phosphoribosyl)-5-amino-4-(N-succinocarboxamide)-imidazole <=> Fumarate + 1-(5'-Phosphoribosyl)-5-amino-4-imidazolecarboxamide (R04559, EC 4.3.2.2). Catalysed by adenylosuccinate lyase: purB (MAV_0722).
10. 1-(5'-Phosphoribosyl)-5-amino-4-imidazolecarboxamide => 1-(5'-Phosphoribosyl)-5-formamido-4-imidazolecarboxamide. 10-Formyltetrahydrofolate + 1-(5'-Phosphoribosyl)-5-amino-4-imidazolecarboxamide <=> Tetrahydrofolate + 1-(5'-Phosphoribosyl)-5-formamido-4-imidazolecarboxamide (R04560, EC 2.1.2.3). Catalysed by phosphoribosylaminoimidazolecarboxamide formyltransferase / IMP cyclohydrolase: purH (MAV_1081).
11. 1-(5'-Phosphoribosyl)-5-formamido-4-imidazolecarboxamide <=> IMP. IMP + H2O <=> 1-(5'-Phosphoribosyl)-5-formamido-4-imidazolecarboxamide (R01127, EC 3.5.4.10). Catalysed by phosphoribosylaminoimidazolecarboxamide formyltransferase / IMP cyclohydrolase: purH.

Reaction sequence 2
1. IMP => Xanthosine 5'-phosphate. IMP + NAD+ + H2O <=> Xanthosine 5'-phosphate + NADH + H+ (R01130, EC 1.1.1.205). Catalysed by IMP dehydrogenase: MAV_4355, guaB (MAV_4356).
2. Xanthosine 5'-phosphate => GMP. ATP + Xanthosine 5'-phosphate + Ammonia <=> AMP + Diphosphate + GMP (R01230, EC 6.3.5.2). Catalysed by GMP synthase (glutamine-hydrolysing): MAV_4348. Alternatively: ATP + Xanthosine 5'-phosphate + L-Glutamine + H2O <=> AMP + Diphosphate + GMP + L-Glutamate (R01231, EC 6.3.5.2). Catalysed by GMP synthase (glutamine-hydrolysing): MAV_4348.
3. GMP <=> GDP. ATP + GMP <=> ADP + GDP (R00332, EC 2.7.4.8). Catalysed by guanylate kinase: MAV_3385.
4. GDP <=> GTP. ATP + GDP <=> ADP + GTP (R00330, EC 2.7.4.6). Catalysed by nucleoside-diphosphate kinase: MAV_1727.

Reaction sequence 3
1. IMP => N6-(1,2-Dicarboxyethyl)-AMP. GTP + IMP + L-Aspartate <=> GDP + Orthophosphate + N6-(1,2-Dicarboxyethyl)-AMP (R01135, EC 6.3.4.4). Catalysed by adenylosuccinate synthase: purA (MAV_4777).
2. N6-(1,2-Dicarboxyethyl)-AMP => AMP. N6-(1,2-Dicarboxyethyl)-AMP <=> Fumarate + AMP (R01083, EC 4.3.2.2). Catalysed by adenylosuccinate lyase: purB.
3. AMP <=> ADP. ATP + AMP <=> 2 ADP (R00127, EC 2.7.4.3). Catalysed by adenylate kinase: MAV_4433.
4. ADP <=> ATP. ATP + NDP <=> ADP + Nucleoside triphosphate (R00331, EC 2.7.4.6). Catalysed by nucleoside-diphosphate kinase: MAV_1727.

Reaction sequence 4
1. ADP => dADP. dADP + Thioredoxin disulfide + H2O <=> Thioredoxin + ADP (R02017, EC 1.17.4.1). Catalysed by ribonucleoside-diphosphate reductase alpha chain: MAV_3919; ribonucleoside-diphosphate reductase beta chain: MAV_3913, MAV_4937.
2. dADP <=> dATP. ATP + dADP <=> ADP + dATP (R01137, EC 2.7.4.6). Catalysed by nucleoside-diphosphate kinase: MAV_1727.
3. New starting compound: GDP => dGDP. dGDP + Thioredoxin disulfide + H2O <=> GDP + Thioredoxin (R02019, EC 1.17.4.1). Catalysed by ribonucleoside-diphosphate reductase alpha chain: MAV_3919; ribonucleoside-diphosphate reductase beta chain: MAV_3913, MAV_4937.
4. dGDP <=> dGTP. ATP + dGDP <=> ADP + dGTP (R01857, EC 2.7.4.6). Catalysed by nucleoside-diphosphate kinase: MAV_1727.
5. New starting compound: CDP => dCDP. dCDP + Thioredoxin disulfide + H2O <=> Thioredoxin + CDP (R02024, EC 1.17.4.1). Catalysed by ribonucleoside-diphosphate reductase alpha chain: MAV_3919; ribonucleoside-diphosphate reductase beta chain: MAV_3913, MAV_4937.
6. dCDP => dCTP. ATP + dCDP <=> ADP + dCTP (R02326, EC 2.7.4.6). Catalysed by nucleoside-diphosphate kinase: MAV_1727.
7. New starting compound: UDP => dUDP. dUDP + Thioredoxin disulfide + H2O <=> Thioredoxin + UDP (R02018, EC 1.17.4.1). Catalysed by ribonucleoside-diphosphate reductase alpha chain: MAV_3919; ribonucleoside-diphosphate reductase beta chain: MAV_3913, MAV_4937.
8. dUDP => dUTP. ATP + dUDP <=> ADP + dUTP (R02331, EC 2.7.4.6). Catalysed by nucleoside-diphosphate kinase: MAV_1727.

Further reactions
* Adenosine => Inosine. Adenosine + H2O <=> Inosine + Ammonia (R01560, EC 3.5.4.4). Catalysed by adenosine deaminase: add (MAV_4294); purine-nucleoside/S-methyl-5'-thioadenosine phosphorylase / adenosine deaminase: MAV_2341.
* Inosine <=> Hypoxanthine. Inosine + Orthophosphate <=> Hypoxanthine + alpha-D-Ribose 1-phosphate (R01863, EC 2.4.2.1). Catalysed by purine-nucleoside phosphorylase: MAV_4284; purine-nucleoside/S-methyl-5'-thioadenosine phosphorylase / adenosine deaminase: MAV_2341.
* Guanosine <=> Guanine. Guanosine + Orthophosphate <=> Guanine + alpha-D-Ribose 1-phosphate (R02147, EC 2.4.2.1). Catalysed by purine-nucleoside phosphorylase: MAV_4284; purine-nucleoside/S-methyl-5'-thioadenosine phosphorylase / adenosine deaminase: MAV_2341.
* D-Ribose 5-phosphate => 5-Phospho-alpha-D-ribose 1-diphosphate. ATP + D-Ribose 5-phosphate <=> AMP + 5-Phospho-alpha-D-ribose 1-diphosphate (R01049, EC 2.7.6.1). Catalysed by ribose-phosphate pyrophosphokinase: MAV_1156.
* 1-(5'-Phosphoribosyl)-5-amino-4-imidazolecarboxamide <=> 5-Amino-4-imidazolecarboxyamide. 1-(5'-Phosphoribosyl)-5-amino-4-imidazolecarboxamide + Diphosphate <=> 5-Amino-4-imidazolecarboxyamide + 5-Phospho-alpha-D-ribose 1-diphosphate (R04378, EC 2.4.2.7). Catalysed by adenine phosphoribosyltransferase: MAV_3465.
* Hypoxanthine => IMP. IMP + Diphosphate <=> Hypoxanthine + 5-Phospho-alpha-D-ribose 1-diphosphate (R01132, EC 2.4.2.8). Catalysed by hypoxanthine phosphoribosyltransferase: hpt (MAV_0532).
* Adenine <=> Deoxyadenosine. Deoxyadenosine + Orthophosphate <=> Adenine + 2-Deoxy-D-ribose 1-phosphate (R02557, EC 2.4.2.1). Catalysed by purine-nucleoside phosphorylase: MAV_4284.
* dAMP <=> dADP. ATP + dAMP <=> ADP + dADP (R01547, EC 2.7.4.3). Catalysed by adenylate kinase: MAV_4433.
* Deoxyadenosine => Deoxyinosine. Deoxyadenosine + H2O <=> Deoxyinosine + Ammonia (R02556, EC 3.5.4.4). Catalysed by adenosine deaminase: add.
* Deoxyinosine <=> Hypoxanthine. Deoxyinosine + Orthophosphate <=> Hypoxanthine + 2-Deoxy-D-ribose 1-phosphate (R02748, EC 2.4.2.1). Catalysed by purine-nucleoside phosphorylase: MAV_4284.
* AMP <=> Adenine. AMP + Diphosphate <=> Adenine + 5-Phospho-alpha-D-ribose 1-diphosphate (R00190, EC 2.4.2.7). Catalysed by adenine phosphoribosyltransferase: MAV_3465.
* Inosine => Hypoxanthine. Inosine + H2O <=> Hypoxanthine + D-Ribose (R01770, EC 3.2.2.1). Catalysed by purine nucleosidase: MAV_4342.
* Adenosine <=> AMP. ATP + Adenosine <=> ADP + AMP (R00185, EC 2.7.1.20). Catalysed by adenosine kinase: MAV_2289.
* Adenosine => Adenine. Adenosine + H2O <=> Adenine + D-Ribose (R01245, EC 3.2.2.1). Catalysed by purine nucleosidase: MAV_4342.
* Adenosine <=> Adenine. Adenosine + Orthophosphate <=> Adenine + alpha-D-Ribose 1-phosphate (R01561, EC 2.4.2.1). Catalysed by purine-nucleoside phosphorylase: MAV_4284; purine-nucleoside/S-methyl-5'-thioadenosine phosphorylase / adenosine deaminase: MAV_2341.
* Xanthine => Xanthosine 5'-phosphate. Xanthosine 5'-phosphate + Diphosphate <=> Xanthine + 5-Phospho-alpha-D-ribose 1-diphosphate (R02142, EC 2.4.2.8). Catalysed by hypoxanthine phosphoribosyltransferase: hpt.
* Xanthosine => Xanthine. Xanthosine + H2O <=> Xanthine + D-Ribose (R02143, EC 3.2.2.1). Catalysed by purine nucleosidase: MAV_4342.
* Xanthosine <=> Xanthine. Xanthosine + Orthophosphate <=> Xanthine + alpha-D-Ribose 1-phosphate (R02297, EC 2.4.2.1). Catalysed by purine-nucleoside phosphorylase: MAV_4284.
* ADP => P1,P4-Bis(5'-adenosyl)tetraphosphate. ADP + ATP <=> Orthophosphate + P1,P4-Bis(5'-adenosyl)tetraphosphate (R00126, EC 2.7.7.53). Catalysed by ATP adenylyltransferase: MAV_3489.
* ATP => AMP. ATP + H2O <=> AMP + Diphosphate (R00087, EC 3.6.1.9). Catalysed by nucleoside triphosphate diphosphatase: MAV_1162.
* ATP => 3',5'-Cyclic AMP. ATP <=> 3',5'-Cyclic AMP + Diphosphate (R00089, EC 4.6.1.1). Catalysed by adenylate cyclase: MAV_0518, MAV_1220, MAV_1415, MAV_3162.
* GMP => IMP. IMP + Ammonia + NADP+ <=> GMP + NADPH + H+ (R01134, EC 1.7.1.7). Catalysed by GMP reductase: MAV_2872.
* Guanosine => Guanine. Guanosine + H2O <=> Guanine + D-Ribose (R01677, EC 3.2.2.1). Catalysed by purine nucleosidase: MAV_4342.
* Guanine => GMP. GMP + Diphosphate <=> Guanine + 5-Phospho-alpha-D-ribose 1-diphosphate (R01229, EC 2.4.2.8). Catalysed by hypoxanthine phosphoribosyltransferase: hpt.
* dGTP => dGMP. dGTP + H2O <=> dGMP + Diphosphate (R01855, EC 3.6.1.-). Catalysed by XTP/dITP diphosphohydrolase: rdgB (MAV_1558); XTP/dITP diphosphohydrolase: rdgB (MAV_1558), MAV_1162.
* dGMP <=> dGDP. ATP + dGMP <=> ADP + dGDP (R02090, EC 2.7.4.8). Catalysed by guanylate kinase: MAV_3385.
* N6-Succino-2-amino-2'-deoxyadenylate => dZMP. N6-Succino-2-amino-2'-deoxyadenylate <=> dZMP + Fumarate (R12851, EC 4.3.2.2). Catalysed by adenylosuccinate lyase: purB.
* dZMP => dZDP. dZMP + ATP <=> dZDP + ADP (R12852, EC 2.7.4.8). Catalysed by guanylate kinase: MAV_3385.
* dZDP => dZTP. dZDP + ATP <=> dZTP + ADP (R12853, EC 2.7.4.6). Catalysed by nucleoside-diphosphate kinase: MAV_1727.
* Deoxyguanosine <=> Guanine. Deoxyguanosine + Orthophosphate <=> Guanine + 2-Deoxy-D-ribose 1-phosphate (R01969, EC 2.4.2.1). Catalysed by purine-nucleoside phosphorylase: MAV_4284.
* dGTP => Deoxyguanosine. dGTP + H2O <=> Deoxyguanosine + Triphosphate (R01856, EC 3.1.5.1). Catalysed by dGTPase: MAV_2042.
* GTP => GMP. GTP + H2O <=> GMP + Diphosphate (R00426, EC 3.6.1.9). Catalysed by nucleoside triphosphate diphosphatase: MAV_1162.
* GTP => Guanosine 3'-diphosphate 5'-triphosphate. ATP + GTP <=> AMP + Guanosine 3'-diphosphate 5'-triphosphate (R00429, EC 2.7.6.5). Catalysed by GTP diphosphokinase / guanosine-3',5'-bis(diphosphate) 3'-diphosphatase: relA (MAV_3464).
* Guanosine 3'-diphosphate 5'-triphosphate <=> Guanosine 3',5'-bis(diphosphate). Guanosine 3'-diphosphate 5'-triphosphate + H2O <=> Guanosine 3',5'-bis(diphosphate) + Orthophosphate (R03409, EC 3.6.1.11, 3.6.1.40). Catalysed by exopolyphosphatase / guanosine-5'-triphosphate,3'-diphosphate pyrophosphatase: MAV_1167, MAV_4656.
* Guanosine 3',5'-bis(diphosphate) <=> GDP. Guanosine 3',5'-bis(diphosphate) + H2O <=> GDP + Diphosphate (R00336, EC 3.1.7.2). Catalysed by GTP diphosphokinase / guanosine-3',5'-bis(diphosphate) 3'-diphosphatase: relA.
* GTP => 3',5'-Cyclic GMP. GTP <=> 3',5'-Cyclic GMP + Diphosphate (R00434, EC 4.6.1.1). Catalysed by adenylate cyclase: MAV_0518, MAV_1220, MAV_1415, MAV_3162.
* IDP <=> ITP. ATP + IDP <=> ADP + ITP (R00722, EC 2.7.4.6). Catalysed by nucleoside-diphosphate kinase: MAV_1727.
* ITP => IMP. ITP + H2O <=> IMP + Diphosphate (R00720, EC 3.6.1.66). Catalysed by XTP/dITP diphosphohydrolase: rdgB; XTP/dITP diphosphohydrolase: rdgB, MAV_1162.
* XTP => Xanthosine 5'-phosphate. XTP + H2O <=> Xanthosine 5'-phosphate + Diphosphate (R02720, EC 3.6.1.66). Catalysed by XTP/dITP diphosphohydrolase: rdgB.
* dIDP <=> dITP. ATP + dIDP <=> ADP + dITP (R03530, EC 2.7.4.6). Catalysed by nucleoside-diphosphate kinase: MAV_1727.
* dITP => 2'-Deoxyinosine 5'-phosphate. dITP + H2O <=> 2'-Deoxyinosine 5'-phosphate + Diphosphate (R03531, EC 3.6.1.66). Catalysed by XTP/dITP diphosphohydrolase: rdgB.
* Sulfate => Adenylyl sulfate. ATP + Sulfate <=> Diphosphate + Adenylyl sulfate (R00529, EC 2.7.7.4). Catalysed by bifunctional enzyme CysN/CysC: cysNC (MAV_1437); sulfate adenylyltransferase subunit 2: cysD (MAV_1436); sulfate adenylyltransferase: sat (MAV_1326).
* Adenylyl sulfate => 3'-Phosphoadenylyl sulfate. ATP + Adenylyl sulfate <=> ADP + 3'-Phosphoadenylyl sulfate (R00509, EC 2.7.1.25). Catalysed by adenylylsulfate kinase: cysC (MAV_1325); bifunctional enzyme CysN/CysC: cysNC.
* Adenylyl sulfate => P1,P4-Bis(5'-adenosyl)tetraphosphate. Adenylyl sulfate + ATP <=> Sulfate + P1,P4-Bis(5'-adenosyl)tetraphosphate (R01618, EC 2.7.7.53). Catalysed by ATP adenylyltransferase: MAV_3489.

This pathway is Purine metabolism - Mycobacterium avium 104.
KEGG pathway mav00230
Class: Metabolism > Nucleotide metabolism

Modules complete in this genome
* De novo purine biosynthesis, PRPP + glutamine => IMP (M00048)
* Adenine ribonucleotide biosynthesis, IMP => ADP,ATP (M00049)
* Guanine ribonucleotide biosynthesis, IMP => GDP,GTP (M00050)
* Deoxyribonucleotide biosynthesis, ADP/GDP/CDP/UDP => dATP/dGTP/dCTP/dUTP (M00053)
* PRPP biosynthesis, ribose-5P => PRPP (M00005)
